Organism: Cardamine hirsuta
Source: MapMan bin assignment (PLAZA 5.0)

Genes assigned to this bin (4):
CARHR178090 CARHR030540 CARHR226800 CARHR037330

MapMan bin: Cell cycle organisation > organellar DNA replication > single-stranded DNA (ssDNA) maintenance > ssDNA-binding protein (OSB)
Identifier: 13.5.5.2
Parent bin: Cell cycle organisation > organellar DNA replication > single-stranded DNA (ssDNA) maintenance
